A KEGG organism pathway
Organism: Ruegeria pomeroyi (Prokaryotes > Bacteria > Alphaproteobacteria > Ruegeria)
The steps and any description are KEGG's general ones. This genome's genes are matched to them by orthology.

## Reaction sequence 1
1) 5-Phospho-alpha-D-ribose 1-diphosphate + L-Glutamine => 5-Phosphoribosylamine. 5-Phosphoribosylamine + Diphosphate + L-Glutamate <=> L-Glutamine + 5-Phospho-alpha-D-ribose 1-diphosphate + H2O (R01072, EC 2.4.2.14). Catalysed by amidophosphoribosyltransferase: purF (SPO2677).
2) 5-Phosphoribosylamine => 5'-Phosphoribosylglycinamide. ATP + 5-Phosphoribosylamine + Glycine <=> ADP + Orthophosphate + 5'-Phosphoribosylglycinamide (R04144, EC 6.3.4.13). Catalysed by phosphoribosylamine---glycine ligase: purD (SPO1345).
3) 5'-Phosphoribosylglycinamide => 5'-Phosphoribosyl-N-formylglycinamide. 10-Formyltetrahydrofolate + 5'-Phosphoribosylglycinamide <=> Tetrahydrofolate + 5'-Phosphoribosyl-N-formylglycinamide (R04325, EC 2.1.2.2). Catalysed by phosphoribosylglycinamide formyltransferase 1: purN (SPO2168).
4) 5'-Phosphoribosyl-N-formylglycinamide => 2-(Formamido)-N1-(5'-phosphoribosyl)acetamidine. ATP + 5'-Phosphoribosyl-N-formylglycinamide + L-Glutamine + H2O <=> ADP + Orthophosphate + 2-(Formamido)-N1-(5'-phosphoribosyl)acetamidine + L-Glutamate (R04463, EC 6.3.5.3). Catalysed by phosphoribosylformylglycinamidine synthase subunit PurS: purS (SPO1888); phosphoribosylformylglycinamidine synthase subunit PurQ / glutaminase: purQ (SPO1890); phosphoribosylformylglycinamidine synthase subunit PurL: purL (SPO1870).
5) 2-(Formamido)-N1-(5'-phosphoribosyl)acetamidine => Aminoimidazole ribotide. ATP + 2-(Formamido)-N1-(5'-phosphoribosyl)acetamidine <=> ADP + Orthophosphate + Aminoimidazole ribotide (R04208, EC 6.3.3.1). Catalysed by phosphoribosylformylglycinamidine cyclo-ligase: purM (SPO2169).
6) Aminoimidazole ribotide => 5-Carboxyamino-1-(5-phospho-D-ribosyl)imidazole. ATP + Aminoimidazole ribotide + HCO3- <=> ADP + Orthophosphate + 5-Carboxyamino-1-(5-phospho-D-ribosyl)imidazole (R07404, EC 6.3.4.18). Catalysed by 5-(carboxyamino)imidazole ribonucleotide synthase: purK (SPO0892).
7) 5-Carboxyamino-1-(5-phospho-D-ribosyl)imidazole <=> 1-(5-Phospho-D-ribosyl)-5-amino-4-imidazolecarboxylate (R07405, EC 5.4.99.18). Catalysed by 5-(carboxyamino)imidazole ribonucleotide mutase: purE (SPO0893).
8) 1-(5-Phospho-D-ribosyl)-5-amino-4-imidazolecarboxylate <=> 1-(5'-Phosphoribosyl)-5-amino-4-(N-succinocarboxamide)-imidazole. ATP + 1-(5-Phospho-D-ribosyl)-5-amino-4-imidazolecarboxylate + L-Aspartate <=> ADP + Orthophosphate + 1-(5'-Phosphoribosyl)-5-amino-4-(N-succinocarboxamide)-imidazole (R04591, EC 6.3.2.6). Catalysed by phosphoribosylaminoimidazole-succinocarboxamide synthase: purC (SPO1887).
9) 1-(5'-Phosphoribosyl)-5-amino-4-(N-succinocarboxamide)-imidazole <=> 1-(5'-Phosphoribosyl)-5-amino-4-imidazolecarboxamide. 1-(5'-Phosphoribosyl)-5-amino-4-(N-succinocarboxamide)-imidazole <=> Fumarate + 1-(5'-Phosphoribosyl)-5-amino-4-imidazolecarboxamide (R04559, EC 4.3.2.2). Catalysed by adenylosuccinate lyase: purB (SPO2305).
10) 1-(5'-Phosphoribosyl)-5-amino-4-imidazolecarboxamide => 1-(5'-Phosphoribosyl)-5-formamido-4-imidazolecarboxamide. 10-Formyltetrahydrofolate + 1-(5'-Phosphoribosyl)-5-amino-4-imidazolecarboxamide <=> Tetrahydrofolate + 1-(5'-Phosphoribosyl)-5-formamido-4-imidazolecarboxamide (R04560, EC 2.1.2.3). Catalysed by phosphoribosylaminoimidazolecarboxamide formyltransferase / IMP cyclohydrolase: purH (SPO3374).
11) 1-(5'-Phosphoribosyl)-5-formamido-4-imidazolecarboxamide <=> IMP. IMP + H2O <=> 1-(5'-Phosphoribosyl)-5-formamido-4-imidazolecarboxamide (R01127, EC 3.5.4.10). Catalysed by phosphoribosylaminoimidazolecarboxamide formyltransferase / IMP cyclohydrolase: purH.

## Reaction sequence 2 (genes listed for only part of it)
1) AMP => IMP. Reaction R00181. No gene is listed for this step.
2) IMP => Inosine. IMP + H2O <=> Inosine + Orthophosphate (R01126, EC 3.1.3.5). Catalysed by 5'/3'-nucleotidase: surE (SPO2688); 5'-nucleotidase / UDP-sugar diphosphatase: SPO2904.
3) From the substrate of step 1: AMP => Adenosine. AMP + H2O <=> Adenosine + Orthophosphate (R00183, EC 3.1.3.5). Catalysed by 5'/3'-nucleotidase: surE; 5'-nucleotidase / UDP-sugar diphosphatase: SPO2904.
4) Adenosine => Inosine. Adenosine + H2O <=> Inosine + Ammonia (R01560, EC 3.5.4.4). Catalysed by adenosine deaminase: add (SPO2927); purine-nucleoside/S-methyl-5'-thioadenosine phosphorylase / adenosine deaminase: SPO0906.
5) Inosine <=> Hypoxanthine. Inosine + Orthophosphate <=> Hypoxanthine + alpha-D-Ribose 1-phosphate (R01863, EC 2.4.2.1). Catalysed by purine-nucleoside phosphorylase: deoD (SPO0366); purine-nucleoside/S-methyl-5'-thioadenosine phosphorylase / adenosine deaminase: SPO0906.
6) Hypoxanthine => Xanthine. Hypoxanthine + NAD+ + H2O <=> Xanthine + NADH + H+ (R01768, EC 1.17.1.4). Catalysed by xanthine dehydrogenase small subunit: xdhA (SPO0654); xanthine dehydrogenase large subunit: xdhB (SPO0653).
7) Xanthine => Urate. Xanthine + NAD+ + H2O <=> Urate + NADH + H+ (R02103, EC 1.17.1.4). Catalysed by xanthine dehydrogenase small subunit: xdhA; xanthine dehydrogenase large subunit: xdhB.

## Reaction sequence 3
1) IMP => Xanthosine 5'-phosphate. IMP + NAD+ + H2O <=> Xanthosine 5'-phosphate + NADH + H+ (R01130, EC 1.1.1.205). Catalysed by IMP dehydrogenase: guaB (SPO2039).
2) Xanthosine 5'-phosphate => GMP. ATP + Xanthosine 5'-phosphate + Ammonia <=> AMP + Diphosphate + GMP (R01230, EC 6.3.5.2). Catalysed by GMP synthase (glutamine-hydrolysing): SPO1071, guaA (SPO2109), SPO3045. Alternatively: ATP + Xanthosine 5'-phosphate + L-Glutamine + H2O <=> AMP + Diphosphate + GMP + L-Glutamate (R01231, EC 6.3.5.2). Catalysed by GMP synthase (glutamine-hydrolysing): SPO1071, guaA, SPO3045.
3) GMP <=> GDP. ATP + GMP <=> ADP + GDP (R00332, EC 2.7.4.8). Catalysed by guanylate kinase: gmk (SPO1945).
4) GDP <=> GTP. ATP + GDP <=> ADP + GTP (R00330, EC 2.7.4.6). Catalysed by nucleoside-diphosphate kinase: ndk (SPO2444).

## Reaction sequence 4
1) IMP => N6-(1,2-Dicarboxyethyl)-AMP. GTP + IMP + L-Aspartate <=> GDP + Orthophosphate + N6-(1,2-Dicarboxyethyl)-AMP (R01135, EC 6.3.4.4). Catalysed by adenylosuccinate synthase: purA (SPO1318).
2) N6-(1,2-Dicarboxyethyl)-AMP => AMP. N6-(1,2-Dicarboxyethyl)-AMP <=> Fumarate + AMP (R01083, EC 4.3.2.2). Catalysed by adenylosuccinate lyase: purB.
3) AMP <=> ADP. ATP + AMP <=> 2 ADP (R00127, EC 2.7.4.3). Catalysed by adenylate kinase: adk-1 (SPO0507), adk-2 (SPO1812).
4) ADP <=> ATP. ATP + NDP <=> ADP + Nucleoside triphosphate (R00331, EC 2.7.4.6). Catalysed by nucleoside-diphosphate kinase: ndk.

## Reaction sequence 5
1) GMP => Guanosine. GMP + H2O <=> Guanosine + Orthophosphate (R01227, EC 3.1.3.5). Catalysed by 5'/3'-nucleotidase: surE; 5'-nucleotidase / UDP-sugar diphosphatase: SPO2904.
2) Guanosine <=> Guanine. Guanosine + Orthophosphate <=> Guanine + alpha-D-Ribose 1-phosphate (R02147, EC 2.4.2.1). Catalysed by purine-nucleoside phosphorylase: deoD; purine-nucleoside/S-methyl-5'-thioadenosine phosphorylase / adenosine deaminase: SPO0906.
3) Guanine => Xanthine. Guanine + H2O <=> Xanthine + Ammonia (R01676, EC 3.5.4.3). Catalysed by guanine deaminase: SPO2956.
4) Xanthine => Urate. Reaction R02103 (xdhA, xdhB), as in step 7 of reaction sequence 2.

## Reaction sequence 6
1) ADP => dADP. dADP + Thioredoxin disulfide + H2O <=> Thioredoxin + ADP (R02017, EC 1.17.4.1). Catalysed by ribonucleoside-diphosphate reductase alpha chain: nrdJ (SPO2136), SPO3194.
2) dADP <=> dATP. ATP + dADP <=> ADP + dATP (R01137, EC 2.7.4.6). Catalysed by nucleoside-diphosphate kinase: ndk.
3) New starting compound: GDP => dGDP. dGDP + Thioredoxin disulfide + H2O <=> GDP + Thioredoxin (R02019, EC 1.17.4.1). Catalysed by ribonucleoside-diphosphate reductase alpha chain: nrdJ, SPO3194.
4) dGDP <=> dGTP. ATP + dGDP <=> ADP + dGTP (R01857, EC 2.7.4.6). Catalysed by nucleoside-diphosphate kinase: ndk.
5) New starting compound: CDP => dCDP. dCDP + Thioredoxin disulfide + H2O <=> Thioredoxin + CDP (R02024, EC 1.17.4.1). Catalysed by ribonucleoside-diphosphate reductase alpha chain: nrdJ, SPO3194.
6) dCDP => dCTP. ATP + dCDP <=> ADP + dCTP (R02326, EC 2.7.4.6). Catalysed by nucleoside-diphosphate kinase: ndk.
7) New starting compound: UDP => dUDP. dUDP + Thioredoxin disulfide + H2O <=> Thioredoxin + UDP (R02018, EC 1.17.4.1). Catalysed by ribonucleoside-diphosphate reductase alpha chain: nrdJ, SPO3194.
8) dUDP => dUTP. ATP + dUDP <=> ADP + dUTP (R02331, EC 2.7.4.6). Catalysed by nucleoside-diphosphate kinase: ndk.

## Further reactions
* 5-Hydroxyisourate => 5-Hydroxy-2-oxo-4-ureido-2,5-dihydro-1H-imidazole-5-carboxylate. 5-Hydroxyisourate + H2O <=> 5-Hydroxy-2-oxo-4-ureido-2,5-dihydro-1H-imidazole-5-carboxylate (R06601, EC 3.5.2.17). Catalysed by 5-hydroxyisourate hydrolase: SPO0871, SPO2386.
* (S)-Allantoin <=> Allantoate. (S)-Allantoin + H2O <=> Allantoate (R02425, EC 3.5.2.5). Catalysed by allantoinase: SPO0872.
* D-Ribose 5-phosphate => 5-Phospho-alpha-D-ribose 1-diphosphate. ATP + D-Ribose 5-phosphate <=> AMP + 5-Phospho-alpha-D-ribose 1-diphosphate (R01049, EC 2.7.6.1). Catalysed by ribose-phosphate pyrophosphokinase: prs (SPO3159).
* 1-(5'-Phosphoribosyl)-5-amino-4-imidazolecarboxamide <=> 5-Amino-4-imidazolecarboxyamide. 1-(5'-Phosphoribosyl)-5-amino-4-imidazolecarboxamide + Diphosphate <=> 5-Amino-4-imidazolecarboxyamide + 5-Phospho-alpha-D-ribose 1-diphosphate (R04378, EC 2.4.2.7). Catalysed by adenine phosphoribosyltransferase: apt (SPO3066).
* AMP => Adenine. AMP + H2O <=> Adenine + D-Ribose 5-phosphate (R00182, EC 3.2.2.4). Catalysed by AMP nucleosidase: amn (SPO3745).
* Adenine => Hypoxanthine. Adenine + H2O <=> Hypoxanthine + Ammonia (R01244, EC 3.5.4.2). Catalysed by adenine deaminase: ade (SPO3746).
* Hypoxanthine => IMP. IMP + Diphosphate <=> Hypoxanthine + 5-Phospho-alpha-D-ribose 1-diphosphate (R01132, EC 2.4.2.8). Catalysed by hypoxanthine phosphoribosyltransferase: hpt (SPO2097).
* Adenine <=> Deoxyadenosine. Deoxyadenosine + Orthophosphate <=> Adenine + 2-Deoxy-D-ribose 1-phosphate (R02557, EC 2.4.2.1). Catalysed by purine-nucleoside phosphorylase: deoD.
* dAMP <=> dADP. ATP + dAMP <=> ADP + dADP (R01547, EC 2.7.4.3). Catalysed by adenylate kinase: adk-1, adk-2.
* dAMP <=> Deoxyadenosine. dAMP + H2O <=> Deoxyadenosine + Orthophosphate (R02088, EC 3.1.3.5, 3.1.3.89). Catalysed by 5'/3'-nucleotidase: surE; 5'-nucleotidase: SPO3863; 5'-nucleotidase / UDP-sugar diphosphatase: SPO2904.
* Deoxyadenosine => Deoxyinosine. Deoxyadenosine + H2O <=> Deoxyinosine + Ammonia (R02556, EC 3.5.4.4). Catalysed by adenosine deaminase: add.
* Deoxyinosine <=> Hypoxanthine. Deoxyinosine + Orthophosphate <=> Hypoxanthine + 2-Deoxy-D-ribose 1-phosphate (R02748, EC 2.4.2.1). Catalysed by purine-nucleoside phosphorylase: deoD.
* AMP <=> Adenine. AMP + Diphosphate <=> Adenine + 5-Phospho-alpha-D-ribose 1-diphosphate (R00190, EC 2.4.2.7). Catalysed by adenine phosphoribosyltransferase: apt.
* Adenosine <=> Adenine. Adenosine + Orthophosphate <=> Adenine + alpha-D-Ribose 1-phosphate (R01561, EC 2.4.2.1). Catalysed by purine-nucleoside phosphorylase: deoD; purine-nucleoside/S-methyl-5'-thioadenosine phosphorylase / adenosine deaminase: SPO0906.
* Xanthine => Xanthosine 5'-phosphate. Xanthosine 5'-phosphate + Diphosphate <=> Xanthine + 5-Phospho-alpha-D-ribose 1-diphosphate (R02142, EC 2.4.2.22, 2.4.2.8). Catalysed by hypoxanthine phosphoribosyltransferase: hpt; xanthine phosphoribosyltransferase: gpt (SPO2143).
* Xanthosine 5'-phosphate => Xanthosine. Xanthosine 5'-phosphate + H2O <=> Xanthosine + Orthophosphate (R02719, EC 3.1.3.5). Catalysed by 5'/3'-nucleotidase: surE; 5'-nucleotidase / UDP-sugar diphosphatase: SPO2904.
* Xanthosine <=> Xanthine. Xanthosine + Orthophosphate <=> Xanthine + alpha-D-Ribose 1-phosphate (R02297, EC 2.4.2.1). Catalysed by purine-nucleoside phosphorylase: deoD.
* (S)-Allantoin <=> (R)(-)-Allantoin (R03925, EC 5.1.99.3). Catalysed by allantoin racemase: SPOA0295.
* Allantoate => (S)-Ureidoglycine. Allantoate + H2O <=> (S)-Ureidoglycine + Ammonia + CO2 (R02423, EC 3.5.3.9). Catalysed by allantoate deiminase: SPO2556.
* (S)-Ureidoglycine => (S)-Ureidoglycolate. (S)-Ureidoglycine + H2O <=> (S)-Ureidoglycolate + Ammonia (R05554, EC 3.5.3.26). Catalysed by (S)-ureidoglycine aminohydrolase: SPO0876.
* (S)-Ureidoglycolate <=> Urea + Glyoxylate. (S)-Ureidoglycolate <=> Glyoxylate + Urea (R00776, EC 4.3.2.3). Catalysed by ureidoglycolate lyase: allA (SPO0873).
* Urea => HCO3- + Ammonia. Urea + 2 H2O <=> HCO3- + 2 Ammonia (R13420, EC 3.5.1.5). Catalysed by urease subunit alpha: ureC (SPO1714); urease subunit beta: ureB (SPO1713); urease subunit gamma: ureA (SPO1712).
* ATP => AMP. ATP + H2O <=> AMP + Diphosphate (R00087, EC 3.6.1.9). Catalysed by nucleoside triphosphate diphosphatase: SPO2469.
* ATP => 3',5'-Cyclic AMP. ATP <=> 3',5'-Cyclic AMP + Diphosphate (R00089, EC 4.6.1.1). Catalysed by adenylate cyclase: SPO0572, SPO0688, SPO0751, SPO0901, SPO3450, SPO3455, SPO3650.
* 3',5'-Cyclic AMP => AMP. 3',5'-Cyclic AMP + H2O <=> AMP (R00191, EC 3.1.4.53). Catalysed by 3',5'-cyclic-AMP phosphodiesterase: SPO1176, SPO1819.
* Guanine => GMP. GMP + Diphosphate <=> Guanine + 5-Phospho-alpha-D-ribose 1-diphosphate (R01229, EC 2.4.2.22, 2.4.2.8). Catalysed by hypoxanthine phosphoribosyltransferase: hpt; xanthine phosphoribosyltransferase: gpt.
* dGTP => dGMP. dGTP + H2O <=> dGMP + Diphosphate (R01855, EC 3.6.1.-). Catalysed by XTP/dITP diphosphohydrolase: SPO0007.
* dGMP <=> Deoxyguanosine. dGMP + H2O <=> Deoxyguanosine + Orthophosphate (R01968, EC 3.1.3.5, 3.1.3.89). Catalysed by 5'/3'-nucleotidase: surE; 5'-nucleotidase: SPO3863; 5'-nucleotidase / UDP-sugar diphosphatase: SPO2904.
* dGMP <=> dGDP. ATP + dGMP <=> ADP + dGDP (R02090, EC 2.7.4.8). Catalysed by guanylate kinase: gmk.
* N6-Succino-2-amino-2'-deoxyadenylate => dZMP. N6-Succino-2-amino-2'-deoxyadenylate <=> dZMP + Fumarate (R12851, EC 4.3.2.2). Catalysed by adenylosuccinate lyase: purB.
* dZMP => dZDP. dZMP + ATP <=> dZDP + ADP (R12852, EC 2.7.4.8). Catalysed by guanylate kinase: gmk.
* dZDP => dZTP. dZDP + ATP <=> dZTP + ADP (R12853, EC 2.7.4.6). Catalysed by nucleoside-diphosphate kinase: ndk.
* Deoxyguanosine <=> Guanine. Deoxyguanosine + Orthophosphate <=> Guanine + 2-Deoxy-D-ribose 1-phosphate (R01969, EC 2.4.2.1). Catalysed by purine-nucleoside phosphorylase: deoD.
* dGTP => Deoxyguanosine. dGTP + H2O <=> Deoxyguanosine + Triphosphate (R01856, EC 3.1.5.1). Catalysed by dGTPase: SPO2505.
* GTP => GMP. GTP + H2O <=> GMP + Diphosphate (R00426, EC 3.6.1.9). Catalysed by nucleoside triphosphate diphosphatase: SPO2469.
* GTP => Guanosine 3'-diphosphate 5'-triphosphate. ATP + GTP <=> AMP + Guanosine 3'-diphosphate 5'-triphosphate (R00429, EC 2.7.6.5). Catalysed by GTP diphosphokinase / guanosine-3',5'-bis(diphosphate) 3'-diphosphatase: SPO3203.
* Guanosine 3'-diphosphate 5'-triphosphate <=> Guanosine 3',5'-bis(diphosphate). Guanosine 3'-diphosphate 5'-triphosphate + H2O <=> Guanosine 3',5'-bis(diphosphate) + Orthophosphate (R03409, EC 3.6.1.11, 3.6.1.40). Catalysed by exopolyphosphatase / guanosine-5'-triphosphate,3'-diphosphate pyrophosphatase: SPO1117, SPO1859.
* Guanosine 3',5'-bis(diphosphate) <=> GDP. Guanosine 3',5'-bis(diphosphate) + H2O <=> GDP + Diphosphate (R00336, EC 3.1.7.2). Catalysed by GTP diphosphokinase / guanosine-3',5'-bis(diphosphate) 3'-diphosphatase: SPO3203.
* GTP => 3',5'-Cyclic GMP. GTP <=> 3',5'-Cyclic GMP + Diphosphate (R00434, EC 4.6.1.1). Catalysed by adenylate cyclase: SPO0572, SPO0688, SPO0751, SPO0901, SPO3450, SPO3455, SPO3650.
* IDP <=> ITP. ATP + IDP <=> ADP + ITP (R00722, EC 2.7.4.6). Catalysed by nucleoside-diphosphate kinase: ndk.
* ITP => IMP. ITP + H2O <=> IMP + Diphosphate (R00720, EC 3.6.1.66). Catalysed by XTP/dITP diphosphohydrolase: SPO0007; nucleoside triphosphate diphosphatase: SPO2469.
* ADP-ribose => D-Ribose 5-phosphate. ADP-ribose + H2O <=> AMP + D-Ribose 5-phosphate (R01054, EC 3.6.1.13, 3.6.1.-). Catalysed by ADP-ribose diphosphatase: trgB (SPO1920).
* alpha-D-Ribose 1-phosphate <=> D-Ribose 5-phosphate (R01057, EC 5.4.2.2, 5.4.2.7). Catalysed by phosphopentomutase: deoB (SPO2928); phosphomannomutase / phosphoglucomutase: algC (SPO0946).
* XTP => Xanthosine 5'-phosphate. XTP + H2O <=> Xanthosine 5'-phosphate + Diphosphate (R02720, EC 3.6.1.66). Catalysed by XTP/dITP diphosphohydrolase: SPO0007.
* dIDP <=> dITP. ATP + dIDP <=> ADP + dITP (R03530, EC 2.7.4.6). Catalysed by nucleoside-diphosphate kinase: ndk.
* dITP => 2'-Deoxyinosine 5'-phosphate. dITP + H2O <=> 2'-Deoxyinosine 5'-phosphate + Diphosphate (R03531, EC 3.6.1.66). Catalysed by XTP/dITP diphosphohydrolase: SPO0007.
* 2',3'-Cyclic AMP => 3'-AMP. 2',3'-Cyclic AMP + H2O <=> 3'-AMP (R03537, EC 3.1.4.16). Catalysed by 2',3'-cyclic-nucleotide 2'-phosphodiesterase / 3'-nucleotidase: SPO3542; 2',3'-cyclic-nucleotide 2'-phosphodiesterase: SPO2953.
* 3'-AMP => Adenosine. 3'-AMP + H2O <=> Adenosine + Orthophosphate (R01562, EC 3.1.3.6). Catalysed by 2',3'-cyclic-nucleotide 2'-phosphodiesterase / 3'-nucleotidase: SPO3542; 5'/3'-nucleotidase: surE.
* 2',3'-Cyclic GMP => Guanosine 3'-phosphate. 2',3'-Cyclic GMP + H2O <=> Guanosine 3'-phosphate (R05135, EC 3.1.4.16). Catalysed by 2',3'-cyclic-nucleotide 2'-phosphodiesterase / 3'-nucleotidase: SPO3542; 2',3'-cyclic-nucleotide 2'-phosphodiesterase: SPO2953.
* Guanosine 3'-phosphate => Guanosine. Guanosine 3'-phosphate + H2O <=> Guanosine + Orthophosphate (R02148, EC 3.1.3.6). Catalysed by 2',3'-cyclic-nucleotide 2'-phosphodiesterase / 3'-nucleotidase: SPO3542; 5'/3'-nucleotidase: surE.
* Sulfate => Adenylyl sulfate. ATP + Sulfate <=> Diphosphate + Adenylyl sulfate (R00529, EC 2.7.7.4). Catalysed by sulfate adenylyltransferase: sat (SPO0900).

## Compounds on the reference map, across all species
ATP; ADP; CO2; Ammonia; AMP; GDP; Glycine; DNA; GTP; RNA; Glyoxylate; 3'-Phosphoadenylyl sulfate; Adenosine 3',5'-bisphosphate; Sulfate; L-Glutamine; ITP; Urea; IDP; D-Ribose 5-phosphate; 5-Phospho-alpha-D-ribose 1-diphosphate; IMP; dATP; GMP; Adenine; Carbamoyl phosphate; dADP; Oxalate; Adenosine; Adenylyl sulfate; Guanine; Hypoxanthine; dGTP; HCO3-; Inosine; ADP-ribose; Deoxyguanosine; dAMP; dGDP; dGMP; Urate; Xanthine; Guanosine; Allantoate; Deoxyadenosine; 3',5'-Cyclic AMP; (S)-Ureidoglycolate; alpha-D-Ribose 1-phosphate; Xanthosine 5'-phosphate; XTP; Oxalureate; 3',5'-Cyclic GMP; Guanosine 3',5'-bis(diphosphate); P1,P4-Bis(5'-adenosyl)tetraphosphate; P1,P4-Bis(5'-guanosyl) tetraphosphate; dIDP; dITP; 3'-AMP; Oxamate; Xanthosine; (S)-Ureidoglycine; (R)(-)-Allantoin; (S)-Allantoin; 2',3'-Cyclic AMP; N-Formiminoglycine; 5-Phosphoribosylamine; Aminoimidazole ribotide; Adenosine tetraphosphate; Inosine 5'-tetraphosphate; N6-(1,2-Dicarboxyethyl)-AMP; 5'-Phosphoribosylglycinamide; 5-Amino-4-imidazolecarboxyamide; 5'-Phosphoribosyl-N-formylglycinamide; P1,P4-Bis(5'-xanthosyl) tetraphosphate; Guanosine 3'-diphosphate 5'-triphosphate; 2-(Formamido)-N1-(5'-phosphoribosyl)acetamidine; 1-(5'-Phosphoribosyl)-5-amino-4-imidazolecarboxamide; 1-(5'-Phosphoribosyl)-5-formamido-4-imidazolecarboxamide; 1-(5-Phospho-D-ribosyl)-5-amino-4-imidazolecarboxylate; 1-(5'-Phosphoribosyl)-5-amino-4-(N-succinocarboxamide)-imidazole; 5-Aminoimidazole; Deoxyinosine; Urate-3-ribonucleoside; 5-Ureido-4-imidazole carboxylate; 5-Amino-4-imidazole carboxylate; Acetyl adenylate; Guanosine 3'-phosphate; 2',3'-Cyclic GMP; Imidazolone; 2'-Deoxyinosine 5'-phosphate; P1,P3-Bis(5'-adenosyl) triphosphate; 5'-Benzoylphosphoadenosine; 5'-Butyrylphosphoinosine; 5-Hydroxyisourate; 5-Hydroxy-2-oxo-4-ureido-2,5-dihydro-1H-imidazole-5-carboxylate; 5-Carboxyamino-1-(5-phospho-D-ribosyl)imidazole; N6-Succino-2-amino-2'-deoxyadenylate; dZMP; dZDP; dZTP; 8-Hydroxyadenine; 2,8-Dihydroxyadenine

This pathway is Purine metabolism - Ruegeria pomeroyi.
KEGG pathway sil00230
Class: Metabolism > Nucleotide metabolism

## Modules complete in this genome
* De novo purine biosynthesis, PRPP + glutamine => IMP (M00048)
* Adenine ribonucleotide biosynthesis, IMP => ADP,ATP (M00049)
* Guanine ribonucleotide biosynthesis, IMP => GDP,GTP (M00050)
* PRPP biosynthesis, ribose-5P => PRPP (M00005)
* Guanine ribonucleotide degradation, GMP => Urate (M00959)
* Adenine ribonucleotide degradation, AMP => Urate (M00958)

## Related pathways
* Pentose phosphate pathway; Arginine biosynthesis; Alanine, aspartate and glutamate metabolism; Glycine, serine and threonine metabolism; Histidine metabolism; Glyoxylate and dicarboxylate metabolism; Thiamine metabolism; Riboflavin metabolism; Folate biosynthesis
